CDP-diacylglycerol biosynthesis in Xenorhabdus poinarii G6

Class: Phospholipid metabolism. Proteins placed by automatic annotation (unreviewed entries).

Sub-pathway: CDP-diacylglycerol from sn-glycerol 3-phosphate
Step 1 of 3: glycerol-3-phosphate 1-O-acyltransferase (EC 2.3.1.15). Genes: plsB (XPG1_3119, A0A068R7A5)
  sn-glycerol 3-phosphate + an acyl-CoA = a 1-acyl-sn-glycero-3-phosphate + CoA [RHEA:15325]
Step 2 of 3: 1-acylglycerol-3-phosphate O-acyltransferase (EC 2.3.1.51). Genes: plsC (XPG1_2994, A0A068R6U9)
  a 1-acyl-sn-glycero-3-phosphate + an acyl-CoA = a 1,2-diacyl-sn-glycero-3-phosphate + CoA [RHEA:19709]
Step 3 of 3: phosphatidate cytidylyltransferase (EC 2.7.7.41). Genes: cdsA (XPG1_2963, A0A068R8Y2)
  a 1,2-diacyl-sn-glycero-3-phosphate + CTP + H(+) = a CDP-1,2-diacyl-sn-glycerol + diphosphate [RHEA:16229]
